UMP biosynthesis via de novo pathway in Halopelagius inordinatus

Class: Pyrimidine metabolism. Proteins placed by automatic annotation (unreviewed entries).

Sub-pathway: (S)-dihydroorotate from bicarbonate
Step 1 of 3: carbamoyl-phosphate synthase (glutamine-hydrolyzing) (EC 6.3.5.5); glutaminase (EC 3.5.1.2). Genes: carA (SAMN04488063_2100, A0A1I2RY82)
  hydrogencarbonate + L-glutamine + 2 ATP + H2O = carbamoyl phosphate + L-glutamate + 2 ADP + phosphate + 2 H(+) [RHEA:18633]
  L-glutamine + H2O = L-glutamate + NH4(+) [RHEA:15889]
Step 1 of 3: carbamoyl-phosphate synthase (glutamine-hydrolyzing) (EC 6.3.5.5); carbamoyl-phosphate synthase (ammonia) (EC 6.3.4.16). Genes: carB (SAMN04488063_2315, A0A1I2SJA5)
  hydrogencarbonate + L-glutamine + 2 ATP + H2O = carbamoyl phosphate + L-glutamate + 2 ADP + phosphate + 2 H(+) [RHEA:18633]
  hydrogencarbonate + NH4(+) + 2 ATP = carbamoyl phosphate + 2 ADP + phosphate + 2 H(+) [RHEA:18029]
Step 2 of 3: aspartate carbamoyltransferase (EC 2.1.3.2). Genes: pyrB (SAMN04488063_1594, A0A1I2PH29)
  carbamoyl phosphate + L-aspartate = N-carbamoyl-L-aspartate + phosphate + H(+) [RHEA:20013]
Step 3 of 3: dihydroorotase (EC 3.5.2.3). Genes: pyrC (SAMN04488063_3625, A0A1I2WRE2)
  (S)-dihydroorotate + H2O = N-carbamoyl-L-aspartate + H(+) [RHEA:24296]

Sub-pathway: orotate from (S)-dihydroorotate (quinone route)
Step 1 of 1: dihydroorotate dehydrogenase (quinone) (EC 1.3.5.2). Genes: pyrD (SAMN04488063_3601, A0A1I2WJY5)
  (S)-dihydroorotate + a quinone = orotate + a quinol [RHEA:30187]

Sub-pathway: UMP from orotate
Step 1 of 2: orotate phosphoribosyltransferase (EC 2.4.2.10). Genes: pyrE (SAMN04488063_0434, A0A1I2LYY3)
  orotidine 5'-phosphate + diphosphate = orotate + 5-phospho-alpha-D-ribose 1-diphosphate [RHEA:10380]
Step 2 of 2: orotidine-5'-phosphate decarboxylase (EC 4.1.1.23). Genes: pyrF (SAMN04488063_2215, A0A1I2S8N6)
  orotidine 5'-phosphate + H(+) = UMP + CO2 [RHEA:11596]
